EMBL GEMs Kocuria flava HO 9041, a genome-scale metabolic model of Kocuria flava HO 9041: subsystems with one or two reactions
The model file names no subsystems; reactions are grouped by the subsystem or pathway that their identifiers have in BiGG, VMH, KEGG or MetaCyc, so a group may be only a fragment of its pathway.

Benzoate degradation
1. 3-oxoadipyl-CoA thiolase (3OXCOAT), EC 2.3.1.174
   CoA + 3-Oxoadipyl-CoA → Acetyl-CoA + Succinyl-CoA  (cytosol)
   Genes: WP_058860019.1

Urea cycle and metabolism of amino groups
1. 4-Aminobutyraldehyde:NAD+ oxidoreductase (4ABUTD), EC 1.2.1.3
   4-Aminobutanal + H2O + NADP+ → 4-Aminobutanoate + 2 H+ + NADPH  (cytosol)
   Genes: WP_058858411.1

Aminosugars metabolism
1. Phosphoacetylglucosamine mutase (ACGAMPM), EC 5.4.2.3
   N-Acetyl-D-glucosamine 6-phosphate ⇌ N-Acetyl-D-glucosamine 1-phosphate  (cytosol)
   Genes: WP_058859963.1

Propanoate metabolism
1. Acetyl-CoA synthase (propionate) (ACS2), EC 6.2.1.17
   ATP + CoA + Propionate (n-C3:0) → AMP + Propanoyl-CoA + Diphosphate  (cytosol)
   Genes: WP_058858118.1 or WP_058858533.1 or WP_058859479.1
2. (S)-Methylmalonate semialdehyde:NAD+ oxidoreductase (CoA-propanoylating) (MMTSAO), EC 1.2.1.27
   CoA + NAD+ + (S)-Methylmalonate semialdehyde → CO2 + NADH + Propanoyl-CoA  (cytosol)
   Genes: WP_058858209.1

Pyruvate Met
1. Acylphosphatase (2) (ACYP_2), EC 3.6.1.7
   Acetyl phosphate + H2O → Acetate + H+ + Phosphate  (cytosol)
   Genes: WP_058857139.1

Thiamine metabolism
1. 4 amino 5 hydroxymethyl 2 methylpyrimidine synthetase (AHMMPS)
   5-amino-1-(5-phospho-D-ribosyl)imidazole + 2 H+ → 4-Amino-5-hydroxymethyl-2-methylpyrimidine + Glycolaldehyde + Phosphate  (cytosol)
   Genes: WP_058858771.1

Coenzymes and prosthetic groups
1. 4 amino 5 hydroxymethyl 2 methylpyrimidine synthetase (AHMMPS_1)
   5-amino-1-(5-phospho-D-ribosyl)imidazole + H2O → 4-Amino-5-hydroxymethyl-2-methylpyrimidine + Glycolaldehyde + 0.5 O2 + Phosphate  (cytosol)
   Genes: WP_058858771.1

IMP Biosynthesis
1. Phosphoribosylaminoimidazole carboxylase (AIRCr), EC 4.1.1.21
   5-amino-1-(5-phospho-D-ribosyl)imidazole + CO2 ⇌ 5-amino-1-(5-phospho-D-ribosyl)imidazole-4-carboxylate + H+  (cytosol)

Purine metabolism
1. Allantoin transport in via proton symport (ALLTNt2r)
   Allantoin [extracellular space] + H+ [extracellular space] ⇌ Allantoin [cytosol] + H+ [cytosol]
   Genes: WP_058860108.1
2. Nucleoside diphosphate kinase  ATPIDP (NDPK9), EC 2.7.4.6
   ATP + IDP → ADP + ITP  (cytosol)
   Genes: WP_058859038.1

Ubiquinone Biosynthesis
1. S-adenosylmethione:2-demthylmenaquinone methyltransferase (menaquinone 8) (AMMQT8)
   2-Demethylmenaquinone 8 + S-Adenosyl-L-methionine + H+ → S-Adenosyl-L-homocysteine + Menaquinol 8  (cytosol)
   Genes: WP_083529605.1

Starch metabolism
1. Amylose hydrolysis by alpha-1,4-amylase (AMYLe)
   199 H2O + Amylose (n=300 repeat units, alpha-1,4-glc) → 100 D-Glucose + 100 Maltose  (extracellular space)
   Genes: WP_083529555.1

beta-Alanine metabolism
1. B alanine pyruvate aminotransferase (APATr), EC 2.6.1.18
   Beta-Alanine + Pyruvate ⇌ L-Alanine + Malonate semialdehyde  (cytosol)

ATP-driven transport
1. L-arginine transport via ABC system (ARGabc), EC 3.6.3.21
   ATP [cytosol] + H2O [cytosol] + L-Arginine [extracellular space] → ADP [cytosol] + L-Arginine [cytosol] + H+ [cytosol] + Phosphate [cytosol]
   Genes: WP_058859428.1 and WP_058859429.1 and WP_058859430.1

Glycine, serine and threonine metabolism
1. Betaine-aldehyde dehydrogenase (BETALDHx), EC 1.2.1.8
   Betaine aldehyde + H2O + NAD+ → Glycine betaine + 2 H+ + NADH  (cytosol)
   Genes: WP_058857710.1 or WP_058857816.1
2. Glycine-cleavage complex (GCCa), EC 1.4.4.2
   Glycine + H+ + Lipoylprotein → CO2 + S Aminomethyldihydrolipoylprotein  (cytosol)
   Genes: WP_058857167.1

Alternate Carbon and Nitrogen source, Amines and Polyamines Metabolism
1. Betaine-aldehyde dehydrogenase (BETALDHy), EC 1.2.1.8
   Betaine aldehyde + H2O + NADP+ → Glycine betaine + 2 H+ + NADPH  (cytosol)
   Genes: WP_058857710.1

Aromatic Compound degradation
1. Benzaldehyde dehydrogenase (BZDH), EC 1.2.1.29
   H2O + NAD+ + Benzaldehyde → 2 H+ + NADH + Benzoate  (cytosol)
   Genes: WP_058857895.1 or WP_058858705.1
2. VNDH 2 (VNDH_2), EC 1.2.1.64
   H2O + NAD+ + 4-Hydroxybenzaldehyde → 4-Hydroxybenzoate + 2 H+ + NADH  (cytosol)
   Genes: WP_058857895.1

Other Amino Acid Metabolism
1. Choline dehydrogenase (CHOLD), EC 1.1.1.1
   Choline + NAD+ → Betaine aldehyde + H+ + NADH  (cytosol)
   Genes: WP_058857711.1

Pyrimidine metabolism
1. DCTP deaminase (DCTPD2), EC 3.5.4.13
   CTP + H+ + H2O → Ammonium + UTP  (cytosol)
   Genes: WP_058860000.1

Fatty Acid Metabolism
1. Palmitoyl CoA desaturase  n C160CoA   n C161CoA (DESAT16), EC 1.14.19.1
   H+ + NADPH + O2 + Palmitoyl-CoA (n-C16:0CoA) → 2 H2O + Hexadecenoyl-CoA (n-C16:1CoA) + NADP+  (cytosol)
   Genes: WP_058857957.1
2. Fatty acid synthase  n C140 (FAS140), EC 2.3.1.85
   Dodecanoate (n-C12:0) + 3 H+ + Malonyl-CoA + 2 NADPH → CO2 + CoA + H2O + 2 NADP+ + Tetradecanoate (n-C14:0)  (cytosol)
   Genes: WP_058859072.1

Folate biosynthesis
1. Dihydroneopterin aldolase (DHNPA_1)
   Dihydroneopterin → Glycolaldehyde + 2 Amino 4 hydroxy 6 hydroxymethyl 7 8 dihydropteridine  (cytosol)
   Genes: WP_083529287.1

UTP/CTP de novo Synthesis
1. DHORD3, EC 1.3.3.1
   (S)-Dihydroorotate + Menaquinone 6 ⇌ Orotate + Menaquinol 6  (cytosol)
   Genes: WP_058858882.1

Phenylacetyl-CoA pathway
1. 1,2-Dihydroxy-1,2-dihydrophenylacetyl-CoA Hydratase/Isomerase/Ketothiolase complex (DHPACCOAHIT)
   CoA + 2 H2O + 1,2-Dihydroxy-1,2-dihydrophenylacetyl-CoA → (3S)-3-Hydroxyadipyl-CoA + Acetyl-CoA + H+ + H2  (cytosol)
   Genes: WP_058857304.1 and WP_058860019.1 and WP_058860026.1

Riboflavin metabolism
1. GTP cyclohydrolase II (GTPCII)
   GTP + 3 H2O → Formate + 2 H+ + Diphosphate + 2 5 Diamino 6 hydroxy 4 5 phosphoribosylamino pyrimidine  (cytosol)
   Genes: WP_083529369.1 or WP_083529370.1
2. Diaminohydroxyphosphoribosylaminopyrimidine deaminase (DHPPDA)
   H+ + H2O + 2 5 Diamino 6 hydroxy 4 5 phosphoribosylamino pyrimidine → 5-Amino-6-(5'-phosphoribosylamino)uracil + Ammonium  (cytosol)
   Genes: WP_058858627.1

Valine, leucine and isoleucine degradation
1. 3-hydroxyacyl-CoA dehydratase (3-hydroxyisobutyryl-CoA) (mitochondria) (ECOAH12), EC 4.2.1.17
   H2O + 2-Methylprop-2-enoyl-CoA → (S)-3-Hydroxyisobutyryl-CoA  (cytosol)

Photosynthesis
1. Ferredoxin---NADP+ reductase (FNOR), EC 1.18.1.2
   H+ + NADP+ + 2 Reduced ferredoxin ⇌ NADPH + 2 Oxidized ferredoxin  (cytosol)

One carbon pool by folate
1. Glycine cleavage complex (GCCb), EC 2.1.2.10
   5,6,7,8-Tetrahydrofolate + S Aminomethyldihydrolipoylprotein → 5,10-Methylenetetrahydrofolate + Ammonium + Dihydrolipolprotein  (cytosol)
   Genes: WP_058857168.1 or WP_058857690.1 or WP_058859380.1 or (WP_058857168.1 and WP_058857169.1)

Glyoxylate Metabolism
1. Glyoxalate carboligase (GLXCL), EC 4.1.1.47
   2 Glyoxylate + H+ → 2-Hydroxy-3-oxopropanoate + CO2  (cytosol)
   Genes: WP_058857912.1
2. Glycerate kinase (GLYCK), EC 2.7.1.31
   ATP + (R)-Glycerate → 3-Phospho-D-glycerate + ADP + H+  (cytosol)
   Genes: WP_058857911.1 or WP_058858756.1

Glyoxylate and dicarboxylate metabolism
1. Glycolate oxidase (GLYCTO1), EC 1.1.3.15
   Glycolate + O2 → Glyoxylate + Hydrogen peroxide  (cytosol)
   Genes: WP_058857187.1 or WP_083529260.1
2. Glyoxylate oxidase (GLXO1)
   Glyoxylate + H2O + NAD+ → 2 H+ + NADH + Oxalate  (cytosol)
   Genes: WP_058857816.1 or WP_058858411.1

Glycogen Metabolism
1. Glycogen hydrolysis by samylases (GLYCOe)
   1124 H2O + Glycogen (n=1500 repeat units) (glc alpha 1,4/6 glc) → 750 D-Glucose + 375 Maltose  (extracellular space)
   Genes: WP_083529555.1

Calvin cycle/Pentose phosphate pathway
1. Glyoxalase I; Ni-dependent (GLYOX_1), EC 4.4.1.5
   (R)-S-Lactoylglutathione ⇌ Reduced glutathione + Methylglyoxal  (cytosol)
   Genes: WP_058858816.1

Glutathione metabolism
1. Glutathione peridoxase (GTHPi), EC 1.11.1.9
   2 Reduced glutathione + Hydrogen peroxide → Oxidized glutathione + 2 H2O  (cytosol)
   Genes: WP_058857826.1

Channel-type facilitator
1. Potassium transport out via proton antiport (Kt3r)
   Potassium [cytosol] + H+ [extracellular space] → H+ [cytosol] + Potassium [extracellular space]
   Genes: WP_058859587.1 or WP_058859589.1 or WP_058859590.1 or WP_058859591.1
2. Nitrite transport, extracellular (NARK)
   Nitrite [cytosol] → Nitrite [extracellular space]
   Genes: WP_058859809.1

Respiratory chain
1. LDH D1 (LDH_D1)
   D-Lactate + Menaquinone 6 → Pyruvate + Menaquinol 6  (cytosol)
   Genes: WP_058857187.1

Starch and sucrose metabolism
1. Alpha glucosidase (MALT), EC 3.2.1.20
   H2O + Maltose → 2 D-Glucose  (cytosol)
   Genes: WP_058857347.1 or WP_058859468.1
2. Maltose phosphorylase (MPL), EC 2.4.1.8
   Maltose + Phosphate → D-Glucose + Beta D Glucose 1 phosphate  (cytosol)
   Genes: WP_058857335.1

Inositol phosphate metabolism
1. Myo Inositol 1 phosphate synthase (MI1PS), EC 5.5.1.4
   D-Glucose 6-phosphate → 1D-myo-Inositol 1-phosphate  (cytosol)
   Genes: WP_058857249.1 or WP_058859327.1

1 2 Propanediol Catabolism
1. Methylmalonate-semialdehyde dehydrogenase (propanol) (MMSAD2), EC 1.2.1.87
   CoA + NAD+ + Propanal ⇌ H+ + NADH + Propanoyl-CoA  (cytosol)
   Genes: WP_083529169.1

Inositol Metabolism
1. Methylmalonate-semialdehyde dehydrogenase (malonic semialdehyde) (MMSAD3), EC 1.2.1.27
   CoA + Malonate semialdehyde + NAD+ → Acetyl-CoA + CO2 + NADH  (cytosol)
   Genes: WP_058858209.1 or WP_083529169.1

Sugar Metabolism
1. MOTS
   Maltoheptaose → Maltooligosyltrehalose  (cytosol)
   Genes: WP_058859330.1
2. MOTH
   H2O + Maltooligosyltrehalose → Maltopentaose + Trehalose  (cytosol)
   Genes: WP_058859329.1

Energy Metabolism
1. NAD:FAD oxidoreductase (NADFADOR)
   FADH2 + 2 NAD+ + Ferredoxin (reduced form 4:2) ⇌ FAD + 2 NADH + Ferredoxin (oxidized form 4:2)  (cytosol)
   Genes: WP_058857842.1 and WP_058859724.1

Nicotinate and nicotinamide metabolism
1. NAPRTase (NAPRT), EC 2.4.2.11
   H+ + Nicotinate + 5-Phospho-alpha-D-ribose 1-diphosphate → Nicotinate D-ribonucleotide + Diphosphate  (cytosol)
   Genes: WP_083529444.1

Other
1. Ammomnium proton dissociation (NH3c)
   H+ + Ammonia ⇌ Ammonium  (cytosol)
   Genes: none (spontaneous)

NAD Metabolism
1. Nicotinamide ribonucleotide phosphohydrolase (NMNHYD), EC 3.1.3.5
   H2O + NMN → Phosphate + N Ribosylnicotinamide C11H15N2O5  (cytosol)

Biomass and maintenance functions
1. Nucleoside-triphosphatase (ATP) (NTP1), EC 3.6.4.9
   ATP + H2O → ADP + H+ + Phosphate  (cytosol)
   Genes: WP_058858848.1 or WP_058859194.1 or WP_058859580.1
2. ATP maintenance requirement (ATPM), EC 3.6.1.15, 3.6.1.3, 3.6.1.5
   ATP + H2O → ADP + H+ + Phosphate  (cytosol)
   Genes: none (spontaneous)

Photorespiration/Glyoxylate Degredation
1. Oxalate decarboxylase (OXADC), EC 4.1.1.2
   H+ + Oxalate → CO2 + Formate  (cytosol)
   Genes: WP_058857619.1

Gluconeogenesis
1. Pyruvate dehydrogenase (lipoamide) (PDHa), EC 1.2.4.1
   H+ + Pyruvate + Lipoamide → CO2 + S-Acetyldihydrolipoamide  (cytosol)
   Genes: WP_058857124.1 and WP_058857952.1
2. Pyruvate dehydrogenase (dihydrolipoamide) reversible (PDHbr), EC 2.3.1.12
   CoA + S-Acetyldihydrolipoamide ⇌ Acetyl-CoA + Dihydrolipoamide  (cytosol)
   Genes: WP_058857123.1

Phenylalanine metabolism
1. Phenylacetyl-CoA oxygenase/reductase (PHACOAOR)
   H2 + O2 + Phenylacetyl-CoA → 1,2-Dihydroxy-1,2-dihydrophenylacetyl-CoA  (cytosol)
   Genes: WP_058857308.1 and WP_058857309.1 and WP_058857310.1 and WP_058857311.1 and WP_083529125.1

Respiration
1. Polyphosphate kinase (PPK2r)
   ATP + Diphosphate → ADP + Inorganic triphosphate  (cytosol)
   Genes: WP_058859967.1 or WP_083529466.1
2. Polyphosphate kinase (PPKr)
   ATP + Phosphate → ADP + Diphosphate  (cytosol)
   Genes: WP_083529466.1

CoA Biosynthesis
1. 4'-Phosphopantothenate:L-cysteine ligase (PPNCL3), EC 6.3.2.5
   D-4'-Phosphopantothenate + ATP + L-Cysteine → N-((R)-4-Phosphopantothenoyl)-L-cysteine + AMP + H+ + Diphosphate  (cytosol)
   Genes: WP_058858911.1

Alternate Carbon source
1. Raffinose hydrolase (RAFHpp), EC 3.2.1.26
   H2O + Raffinose → D-Fructose + Melibiose  (periplasm)

Nucleotides
1. Sulfate adenylyltransferase (SADT), EC 2.7.7.4
   ATP + H+ + Sulfate → Adenosine 5'-phosphosulfate + Diphosphate  (cytosol)
   Genes: WP_058857355.1 and WP_058857356.1

Fructose and mannose metabolism
1. D sorbitol dehydrogenase  D fructose producing (SBTD_D2), EC 1.1.1.15
   NAD+ + D-Sorbitol → D-Fructose + H+ + NADH  (cytosol)
   Genes: WP_058857661.1

Secondary transporters
1. D sorbitol transport in via proton symport (SBTt2)
   H+ [extracellular space] + D-Sorbitol [extracellular space] → H+ [cytosol] + D-Sorbitol [cytosol]

Cofactor Metabolism
1. SHCHCS
   Isochorismate + Succinic semialdehyde → 2-Succinyl-6-hydroxy-2,4-cyclohexadiene-1-carboxylate + Pyruvate  (cytosol)
   Genes: WP_058859432.1
2. SHCHF2
   Fe2+ + Sirohydrochlorin 2 → 2 H+ + Siroheme  (cytosol)
   Genes: WP_058858381.1

Oxidoreduction of electron transfer metabolites
1. Succinyl-coA reductase (NADPH) (SSCOARy), EC 1.2.1.76
   H+ + NADPH + Succinyl-CoA ⇌ CoA + NADP+ + Succinic semialdehyde  (cytosol)
   Genes: WP_058857322.1

Cofactor and Prosthetic Group Metabolism
1. Hydrogen peroxide reductase (thioredoxin) (THIORDXi), EC 1.11.1.16
   Hydrogen peroxide + Reduced thioredoxin → 2 H2O + Oxidized thioredoxin  (cytosol)
   Genes: (WP_058857578.1 and WP_058859137.1) or (WP_058859137.1 and WP_058859413.1)

Nucleotide interconversion
1. TMDSf, EC 2.1.1.45
   DUMP + Reduced FMN + 5,10-Methylenetetrahydrofolate → DTMP + FMN + 5,6,7,8-Tetrahydrofolate  (cytosol)

Tryptophan metabolism
1. Tryptophan transaminase (TRPTA), EC 2.6.1.27
   2-Oxoglutarate + L-Tryptophan ⇌ L-Glutamate + Indolepyruvate  (cytosol)
   Genes: WP_058857846.1 or WP_058859647.1 or WP_083529261.1

Aminosugar metabolism
1. UDP-N-acetyl-D-glucosamine 2-epimerase (Hydrolysis) (UAG2EMA), EC 5.1.3.7
   H2O + UDP-N-acetyl-D-glucosamine → N-Acetyl-D-mannosamine + H+ + UDP  (cytosol)
   Genes: WP_083529330.1

UREA CYCLE
1. Urease (UREA), EC 3.5.1.5
   2 H+ + H2O + Urea → CO2 + 2 Ammonium  (cytosol)
   Genes: (WP_058857272.1 and WP_058857273.1 and WP_058857274.1) or (WP_058857268.1 and WP_058857269.1 and WP_058857271.1 and WP_058857272.1 and WP_058857273.1 and WP_058857274.1 and WP_083529118.1)